EMBL GEMs Janibacter corallicola NBRC 107790: Nucleotide Salvage Pathway
Organism: Janibacter corallicola NBRC 107790
78 reactions and 40 genes.
The model file names no subsystems; reactions are grouped by the subsystem or pathway that their identifiers have in BiGG, VMH, KEGG or MetaCyc, so a group may be only a fragment of its pathway.

reaction | equation | compartment | EC | gene rule | PMID
ADA: Adenosine deaminase | Adenosine + H+ + H2O -> Inosine + Ammonium | cytosol | 3.5.4.4 | WP_068253277.1 or WP_068255737.1 | -
PUNP5: Purine-nucleoside phosphorylase (Inosine) | Inosine + Phosphate <-> Hypoxanthine + Alpha-D-Ribose 1-phosphate | cytosol | 2.4.2.15 | WP_068253300.1 | -
HXAND: Hypoxanthine dehydrogenase | H2O + Hypoxanthine + Nicotinamide adenine dinucleotide -> H+ + Nicotinamide adenine dinucleotide - reduced + Xanthine | cytosol | 1.17.1.4 | WP_068255515.1 | -
PUNP7: Purine-nucleoside phosphorylase (Xanthosine) | Phosphate + Xanthosine <-> Alpha-D-Ribose 1-phosphate + Xanthine | cytosol | 2.4.2.1 | WP_068253300.1 | -
PUNP1: Purine-nucleoside phosphorylase (Adenosine) | Adenosine + Phosphate <-> Adenine + Alpha-D-Ribose 1-phosphate | cytosol | 2.4.2.1 | WP_068253300.1 | -
ADPT: Adenine phosphoribosyltransferase | Adenine + 5-Phospho-alpha-D-ribose 1-diphosphate -> AMP + Diphosphate | cytosol | 2.4.2.8 | WP_068255964.1 | -
PUNP2: Purine-nucleoside phosphorylase (Deoxyadenosine) | Deoxyadenosine + Phosphate <-> 2-Deoxy-D-ribose 1-phosphate + Adenine | cytosol | 2.4.2.1 | WP_068253300.1 | -
DURIPP: Deoxyuridine phosphorylase | Deoxyuridine + Phosphate <-> 2-Deoxy-D-ribose 1-phosphate + Uracil | cytosol | 2.4.2.4 | - | -
PUNP4: Purine-nucleoside phosphorylase (Deoxyguanosine) | Deoxyguanosine + Phosphate <-> 2-Deoxy-D-ribose 1-phosphate + Guanine | cytosol | 2.4.2.4 | WP_068253300.1 | -
PUNP6: Purine-nucleoside phosphorylase (Deoxyinosine) | Deoxyinosine + Phosphate <-> 2-Deoxy-D-ribose 1-phosphate + Hypoxanthine | cytosol | 2.4.2.4 | WP_068253300.1 | -
TMDPP: Thymidine phosphorylase | Phosphate + Thymidine <-> 2-Deoxy-D-ribose 1-phosphate + Thymine | cytosol | 2.4.2.4 | WP_068253270.1 | -
HXPRT: Hypoxanthine phosphoribosyltransferase (Hypoxanthine) | Hypoxanthine + 5-Phospho-alpha-D-ribose 1-diphosphate -> IMP + Diphosphate | cytosol | 2.4.2.8 | WP_068254357.1 | -
GUAD: Guanine deaminase | Guanine + H+ + H2O -> Ammonium + Xanthine | cytosol | 3.5.4.3 | WP_068257620.1 | -
XAND: Xanthine dehydrogenase | H2O + Nicotinamide adenine dinucleotide + Xanthine -> H+ + Nicotinamide adenine dinucleotide - reduced + Urate | cytosol | 1.17.1.4 | WP_068254498.1 or WP_068255515.1 | -
GUAPRT: Guanine phosphoribosyltransferase | Guanine + 5-Phospho-alpha-D-ribose 1-diphosphate -> GMP + Diphosphate | cytosol | 2.4.2.8 | WP_068254357.1 or WP_068255964.1 | -
GK1: Guanylate kinase (GMP:ATP) | ATP + GMP <-> ADP + GDP | cytosol | 2.7.4.8 | WP_068256341.1 | -
PUNP3: Purine-nucleoside phosphorylase (Guanosine) | Guanosine + Phosphate <-> Guanine + Alpha-D-Ribose 1-phosphate | cytosol | 2.4.2.15 | WP_068253300.1 | -
UPPRT: Uracil phosphoribosyltransferase | 5-Phospho-alpha-D-ribose 1-diphosphate + Uracil -> Diphosphate + UMP | cytosol | 2.4.2.9 | WP_068254817.1 or WP_068256316.1 | -
NTD2: 5'-nucleotidase (UMP) | H2O + UMP -> Phosphate + Uridine | cytosol | 3.1.3.5 | WP_068257296.1 | -
URIK1: Uridine kinase  ATPUridine | ATP + Uridine -> ADP + H+ + UMP | cytosol | 2.7.1.48 | WP_068253371.1 | -
UMPK: UMP kinase | ATP + UMP <-> ADP + UDP | cytosol | 2.7.4.4 | WP_068251444.1 or WP_068255993.1 | -
URIK2: Uridine kinase (GTP:Uridine) | GTP + Uridine -> GDP + H+ + UMP | cytosol | 2.7.1.48 | WP_068253371.1 | -
ADK1: Adenylate kinase | AMP + ATP <-> 2 ADP | cytosol | 2.7.4.3 | WP_068249700.1 | -
ADK3: Adentylate kinase (GTP) | AMP + GTP <-> ADP + GDP | cytosol | 2.7.4.4 | WP_068249700.1 | -
ADNK1: Adenosine kinase | Adenosine + ATP -> ADP + AMP + H+ | cytosol | 2.7.1.74 | WP_068249700.1 or WP_068257058.1 | -
AP4AS: Ap4A synthetase | 2 ATP + H+ -> P1,P4-Bis(5'-adenosyl) tetraphosphate + Diphosphate | cytosol | 2.7.7 | WP_084342804.1 | -
AP4AH: Ap4A hydrolase | P1,P4-Bis(5'-adenosyl) tetraphosphate + H2O -> 2 ADP + 2 H+ | cytosol | 3.6.1.41 | WP_068250752.1 | -
ATPHs: ATP amine hydrolysis (spontaneous) | ATP + H+ + H2O -> ITP + Ammonium | cytosol | 3.5.4.18 | none (spontaneous) | -
ADK4: Adentylate kinase (ITP) | AMP + ITP <-> ADP + IDP | cytosol | - | WP_068249700.1 | -
NTP10: Nucleoside-triphosphatase (ITP) | H2O + ITP -> H+ + IDP + Phosphate | cytosol | 3.6.1.5 | WP_068254479.1 | -
NTPP9: Nucleoside triphosphate pyrophosphorylase (itp) | H2O + ITP -> H+ + IMP + Diphosphate | cytosol | 3.6.1.8 | WP_068252322.1 or WP_084342734.1 | -
CSND: Cytosine deaminase | Cytosine + H+ + H2O -> Ammonium + Uracil | cytosol | 3.5.4.1 | WP_068254814.1 | -
CYTD: Cytidine deaminase | Cytidine + H+ + H2O -> Ammonium + Uridine | cytosol | 3.5.4.5 | WP_068253268.1 | -
CYTDK1: ATP:cytidine 5'-phosphotransferase | ATP + Cytidine -> ADP + CMP + H+ | cytosol | 2.7.1.48 | WP_068253371.1 | -
CYTDK2: Cytidine kinase (GTP) | Cytidine + GTP -> CMP + GDP + H+ | cytosol | 2.7.1.48 | WP_068253371.1 | -
CYTK1: Cytidylate kinase (CMP) | ATP + CMP <-> ADP + CDP | cytosol | 2.7.4.25 | WP_068255993.1 | -
NDPK3: Nucleoside-diphosphate kinase (ATP:CDP) | ATP + CDP <-> ADP + CTP | cytosol | 2.7.4.6 | WP_068256723.1 | -
NTP5: Nucleoside-triphosphatase (CTP) | CTP + H2O -> CDP + H+ + Phosphate | cytosol | 3.6.1.5 | WP_068254479.1 | -
RNDR3: Ribonucleoside-diphosphate reductase (CDP) | CDP + Reduced thioredoxin -> DCDP + H2O + Oxidized thioredoxin | cytosol | 1.17.4.1 | WP_068254729.1 or WP_068257050.1 | -
CYTK2: Cytidylate kinase (dCMP) | ATP + DCMP <-> ADP + DCDP | cytosol | 2.7.4.25 | WP_068255993.1 | -
NDPK7: Nucleoside-diphosphate kinase (ATP:dCDP) | ATP + DCDP <-> ADP + DCTP | cytosol | 2.7.4.6 | WP_068256723.1 | -
DCTPD: DCTP deaminase | DCTP + H+ + H2O -> DUTP + Ammonium | cytosol | 3.5.4.13 | WP_068249821.1 or WP_068256653.1 | -
DUTPDP: DUTP diphosphatase | DUTP + H2O -> DUMP + H+ + Diphosphate | cytosol | 3.6.1.23 | WP_068253456.1 or WP_068254109.1 or WP_084342734.1 | -
NTD1: 5'-nucleotidase (dUMP) | DUMP + H2O -> Deoxyuridine + Phosphate | cytosol | 3.1.3.89 | WP_068257296.1 | -
DURIK1: Deoxyuridine kinase (ATP:Deoxyuridine) | ATP + Deoxyuridine -> ADP + DUMP + H+ | cytosol | 2.7.1.21 | WP_068253988.1 | -
TMDS: Thymidylate synthase | DUMP + 5,10-Methylenetetrahydrofolate -> 7,8-Dihydrofolate + DTMP | cytosol | 2.1.1.45 | WP_068251945.1 or WP_068257494.1 | -
DTMPK: DTMP kinase | ATP + DTMP <-> ADP + DTDP | cytosol | 2.7.4.9 | WP_068254294.1 | -
NDPK4: Nucleoside-diphosphate kinase (ATP:dTDP) | ATP + DTDP <-> ADP + DTTP | cytosol | 2.7.4.6 | WP_068256723.1 | -
NTPP7: Nucleoside triphosphate pyrophosphorylase (dttp) | DTTP + H2O -> DTMP + H+ + Diphosphate | cytosol | 3.6.1.19 | WP_068253456.1 or WP_084342734.1 | -
NTD5: 5'-nucleotidase (dTMP) | DTMP + H2O -> Phosphate + Thymidine | cytosol | 3.1.3.89 | WP_068257296.1 | -
TMDK1: Thymidine kinase (ATP:thymidine) | ATP + Thymidine -> ADP + DTMP + H+ | cytosol | 2.7.1.21 | WP_068253988.1 | -
URIDK2r: Uridylate kinase (dUMP) | ATP + DUMP <-> ADP + DUDP | cytosol | 2.7.4.9 | WP_068254294.1 | -
NDPK6: Nucleoside-diphosphate kinase (ATP:dUDP) | ATP + DUDP <-> ADP + DUTP | cytosol | 2.7.4.6 | WP_068256723.1 | -
NTPP3: Nucleoside triphosphate pyrophosphorylase (dctp) | DCTP + H2O -> DCMP + H+ + Diphosphate | cytosol | 3.6.1.65 | WP_068253456.1 or WP_084342734.1 | -
NTPP4: Nucleoside triphosphate pyrophosphorylase (ctp) | CTP + H2O -> CMP + H+ + Diphosphate | cytosol | 3.6.1.8 | WP_084342734.1 | -
DADA: Deoxyadenosine deaminase | Deoxyadenosine + H+ + H2O -> Deoxyinosine + Ammonium | cytosol | 3.5.4.4 | WP_068255737.1 | -
DCYTD: Deoxycytidine deaminase | Deoxycytidine + H+ + H2O -> Deoxyuridine + Ammonium | cytosol | 3.5.4.5 | - | -
GTPH1: GTP diphosphohydrolase | GTP + 2 H2O -> GMP + 2 H+ + 2 Phosphate | cytosol | 3.6.1.5 | WP_068255968.1 | -
GTPHs: GTP amine hydrolysis (spontaneous) | GTP + H+ + H2O -> Ammonium + XTP | cytosol | - | none (spontaneous) | -
NTPP11: Nucleoside triphosphate pyrophosphorylase (xtp) | H2O + XTP -> H+ + Diphosphate + Xanthosine 5'-phosphate | cytosol | 3.6.1.66 | WP_068252322.1 | -
NDPK1: Nucleoside-diphosphate kinase (ATP:GDP) | ATP + GDP <-> ADP + GTP | cytosol | 2.7.4.6 | WP_068256723.1 | -
NDPK2: Nucleoside-diphosphate kinase (ATP:UDP) | ATP + UDP <-> ADP + UTP | cytosol | 2.7.4.6 | WP_068256723.1 | -
NTPP8: Nucleoside triphosphate pyrophosphorylase (utp) | H2O + UTP -> H+ + Diphosphate + UMP | cytosol | 3.6.1.8 | WP_084342734.1 | -
NNATr: Nicotinate-nucleotide adenylyltransferase | ATP + H+ + Nicotinate D-ribonucleotide <-> Deamino-NAD+ + Diphosphate | cytosol | 2.7.7.18 | WP_068251707.1 | -
NTP3: Nucleoside-triphosphatase (GTP) | GTP + H2O -> GDP + H+ + Phosphate | cytosol | 3.6.5.6 | WP_068254479.1 | -
NTPP2: Nucleoside triphosphate pyrophosphorylase (gtp) | GTP + H2O -> GMP + H+ + Diphosphate | cytosol | 3.6.1.8 | WP_084342734.1 | -
NTPP6: Nucleoside triphosphate pyrophosphorylase (atp) | ATP + H2O -> AMP + H+ + Diphosphate | cytosol | 3.6.1.8 | WP_084342734.1 | -
NTPTP2: Nucleoside triphosphate tripolyhydrolase | GTP + H2O -> Guanosine + Inorganic triphosphate | cytosol | - | WP_084342792.1 | -
RNDR1: Ribonucleoside-diphosphate reductase (ADP) | ADP + Reduced thioredoxin -> DADP + H2O + Oxidized thioredoxin | cytosol | 1.17.4.1 | WP_068254729.1 or WP_068257050.1 | -
DADK: Deoxyadenylate kinase | ATP + DAMP <-> ADP + DADP | cytosol | 2.7.4.3 | WP_068249274.1 or WP_068249700.1 | -
NDPK8: Nucleoside-diphosphate kinase (ATP:dADP) | ATP + DADP <-> ADP + DATP | cytosol | 2.7.4.6 | WP_068256723.1 | -
NTPP5: Nucleoside triphosphate pyrophosphorylase (datp) | DATP + H2O -> DAMP + H+ + Diphosphate | cytosol | 3.6.1.19 | WP_084342734.1 | -
RNDR2: Ribonucleoside-diphosphate reductase (GDP) | GDP + Reduced thioredoxin -> DGDP + H2O + Oxidized thioredoxin | cytosol | 1.17.4.1 | WP_068254729.1 or WP_068257050.1 | -
DGK1: Deoxyguanylate kinase (dGMP:ATP) | ATP + DGMP <-> ADP + DGDP | cytosol | 2.7.4.8 | WP_068256341.1 | -
NDPK5: Nucleoside-diphosphate kinase (ATP:dGDP) | ATP + DGDP <-> ADP + DGTP | cytosol | 2.7.4.6 | WP_068256723.1 | -
NTPP1: Nucleoside triphosphate pyrophosphorylase (dgtp) | DGTP + H2O -> DGMP + H+ + Diphosphate | cytosol | 3.6.1.19 | WP_084342734.1 | -
NTPTP1: Nucleoside triphosphate tripolyhydrolase | DGTP + H2O -> Deoxyguanosine + Inorganic triphosphate | cytosol | 3.1.5.1 | WP_084342792.1 | -
RNDR4: Ribonucleoside-diphosphate reductase (UDP) | Reduced thioredoxin + UDP -> DUDP + H2O + Oxidized thioredoxin | cytosol | 1.17.4.1 | WP_068254729.1 or WP_068257050.1 | -